Organism: Pseudooceanicola sediminis. Proteins placed by automatic annotation (unreviewed entries).

Sub-pathway: IMP from 5-formamido-1-(5-phospho-D-ribosyl)imidazole-4-carboxamide
Step 1 of 1: IMP cyclohydrolase (EC 3.5.4.10); phosphoribosylaminoimidazolecarboxamide formyltransferase (EC 2.1.2.3). Genes: purH (DL237_12375, A0A399IYP3)
  IMP + H2O = 5-formamido-1-(5-phospho-D-ribosyl)imidazole-4-carboxamide [RHEA:18445]
  (6R)-10-formyltetrahydrofolate + 5-amino-1-(5-phospho-beta-D-ribosyl)imidazole-4-carboxamide = 5-formamido-1-(5-phospho-D-ribosyl)imidazole-4-carboxamide + (6S)-5,6,7,8-tetrahydrofolate [RHEA:22192]

Sub-pathway: N(1)-(5-phospho-D-ribosyl)glycinamide from 5-phospho-alpha-D-ribose 1-diphosphate
Step 1 of 2: amidophosphoribosyltransferase (EC 2.4.2.14). Genes: purF (DL237_13700, A0A399IZ39)
  5-phospho-beta-D-ribosylamine + L-glutamate + diphosphate = 5-phospho-alpha-D-ribose 1-diphosphate + L-glutamine + H2O [RHEA:14905]
Step 2 of 2: phosphoribosylamine--glycine ligase (EC 6.3.4.13). Genes: purD (DL237_15100, A0A399IXP3)
  5-phospho-beta-D-ribosylamine + glycine + ATP = N(1)-(5-phospho-beta-D-ribosyl)glycinamide + ADP + phosphate + H(+) [RHEA:17453]

Sub-pathway: N(2)-formyl-N(1)-(5-phospho-D-ribosyl)glycinamide from N(1)-(5-phospho-D-ribosyl)glycinamide (10-formyl THF route)
Step 1 of 1: phosphoribosylglycinamide formyltransferase 1 (EC 2.1.2.2). Genes: purN (DL237_00105, A0A399J9U4)
  N(1)-(5-phospho-beta-D-ribosyl)glycinamide + (6R)-10-formyltetrahydrofolate = N(2)-formyl-N(1)-(5-phospho-beta-D-ribosyl)glycinamide + (6S)-5,6,7,8-tetrahydrofolate + H(+) [RHEA:15053]

Sub-pathway: 5-amino-1-(5-phospho-D-ribosyl)imidazole from N(2)-formyl-N(1)-(5-phospho-D-ribosyl)glycinamide
Step 1 of 2: phosphoribosylformylglycinamidine synthase (EC 6.3.5.3). Genes: purL (DL237_06050, A0A399J2Q1), purS (DL237_00170, A0A399J8F2)
  N(2)-formyl-N(1)-(5-phospho-beta-D-ribosyl)glycinamide + L-glutamine + ATP + H2O = 2-formamido-N(1)-(5-O-phospho-beta-D-ribosyl)acetamidine + L-glutamate + ADP + phosphate + H(+) [RHEA:17129]
Step 1 of 2: phosphoribosylformylglycinamidine synthase (EC 6.3.5.3); glutaminase (EC 3.5.1.2). Genes: purQ (DL237_00175, A0A399J5M8)
  N(2)-formyl-N(1)-(5-phospho-beta-D-ribosyl)glycinamide + L-glutamine + ATP + H2O = 2-formamido-N(1)-(5-O-phospho-beta-D-ribosyl)acetamidine + L-glutamate + ADP + phosphate + H(+) [RHEA:17129]
  L-glutamine + H2O = L-glutamate + NH4(+) [RHEA:15889]
Step 2 of 2: phosphoribosylformylglycinamidine cyclo-ligase (EC 6.3.3.1). Genes: purM (DL237_00100, A0A399J7G0)
  2-formamido-N(1)-(5-O-phospho-beta-D-ribosyl)acetamidine + ATP = 5-amino-1-(5-phospho-beta-D-ribosyl)imidazole + ADP + phosphate + H(+) [RHEA:23032]

Sub-pathway: 5-amino-1-(5-phospho-D-ribosyl)imidazole-4-carboxylate from 5-amino-1-(5-phospho-D-ribosyl)imidazole (N5-CAIR route)
Step 1 of 2: 5-(carboxyamino)imidazole ribonucleotide synthase (EC 6.3.4.18). Genes: purK (DL237_17055, A0A399J361)
  5-amino-1-(5-phospho-beta-D-ribosyl)imidazole + hydrogencarbonate + ATP = 5-carboxyamino-1-(5-phospho-D-ribosyl)imidazole + ADP + phosphate + 2 H(+) [RHEA:19317]
Step 2 of 2: 5-(carboxyamino)imidazole ribonucleotide mutase (EC 5.4.99.18). Genes: purE (DL237_17050, A0A399IW70)
  5-carboxyamino-1-(5-phospho-D-ribosyl)imidazole + H(+) = 5-amino-1-(5-phospho-D-ribosyl)imidazole-4-carboxylate [RHEA:13193]

Sub-pathway: 5-amino-1-(5-phospho-D-ribosyl)imidazole-4-carboxamide from 5-amino-1-(5-phospho-D-ribosyl)imidazole-4-carboxylate
Step 1 of 2: phosphoribosylaminoimidazolesuccinocarboxamide synthase (EC 6.3.2.6). Genes: purC (DL237_00165, A0A399J4W5)
  5-amino-1-(5-phospho-D-ribosyl)imidazole-4-carboxylate + L-aspartate + ATP = (2S)-2-[5-amino-1-(5-phospho-beta-D-ribosyl)imidazole-4-carboxamido]succinate + ADP + phosphate + 2 H(+) [RHEA:22628]
Step 2 of 2: adenylosuccinate lyase (EC 4.3.2.2). Genes: DL237_19005 (A0A399J2C2)
  (2S)-2-[5-amino-1-(5-phospho-beta-D-ribosyl)imidazole-4-carboxamido]succinate = 5-amino-1-(5-phospho-beta-D-ribosyl)imidazole-4-carboxamide + fumarate [RHEA:23920]
  N(6)-(1,2-dicarboxyethyl)-AMP = fumarate + AMP [RHEA:16853]

Sub-pathway: formate from 10-formyl-5,6,7,8-tetrahydrofolate
Step 1 of 1: formyltetrahydrofolate deformylase (EC 3.5.1.10). Genes: purU (DL237_02855, A0A399J4D2)
  (6R)-10-formyltetrahydrofolate + H2O = (6S)-5,6,7,8-tetrahydrofolate + formate + H(+) [RHEA:19833]

Pathway: IMP biosynthesis via de novo pathway (purine metabolism) in Pseudooceanicola sediminis.
